Organism: Prosthecobacter vanneervenii. Proteins placed by automatic annotation (unreviewed entries).

Sub-pathway: isopentenyl diphosphate from 1-deoxy-D-xylulose 5-phosphate
Step 1 of 6: 1-deoxy-D-xylulose-5-phosphate reductoisomerase (EC 1.1.1.267). Genes: dxr (HNQ65_003919, A0A7W8DLR5)
  2-C-methyl-D-erythritol 4-phosphate + NADP(+) = 1-deoxy-D-xylulose 5-phosphate + NADPH + H(+) [RHEA:13717]
Step 2 of 6: 2-C-methyl-D-erythritol 4-phosphate cytidylyltransferase (EC 2.7.7.60). Genes: ispD (HNQ65_003030, A0A7W7YC25)
  2-C-methyl-D-erythritol 4-phosphate + CTP + H(+) = 4-CDP-2-C-methyl-D-erythritol + diphosphate [RHEA:13429]
Step 3 of 6: 4-(cytidine 5'-diphospho)-2-C-methyl-D-erythritol kinase (EC 2.7.1.148). Genes: ispE (HNQ65_000611, A0A7W7Y7I4)
  4-CDP-2-C-methyl-D-erythritol + ATP = 4-CDP-2-C-methyl-D-erythritol 2-phosphate + ADP + H(+) [RHEA:18437]
Step 4 of 6: 2-C-methyl-D-erythritol 2,4-cyclodiphosphate synthase (EC 4.6.1.12). Genes: ispF (HNQ65_003137, A0A7W7YCE3)
  4-CDP-2-C-methyl-D-erythritol 2-phosphate = 2-C-methyl-D-erythritol 2,4-cyclic diphosphate + CMP [RHEA:23864]
Step 5 of 6: (E)-4-hydroxy-3-methylbut-2-enyl-diphosphate synthase (flavodoxin) (EC 1.17.7.3); (E)-4-hydroxy-3-methylbut-2-enyl-diphosphate synthase (ferredoxin) (EC 1.17.7.1). Genes: ispG (HNQ65_004296, A0A7W7YEG4)
  (2E)-4-hydroxy-3-methylbut-2-enyl diphosphate + oxidized [flavodoxin] + H2O + 2 H(+) = 2-C-methyl-D-erythritol 2,4-cyclic diphosphate + reduced [flavodoxin] [RHEA:43604]
  (2E)-4-hydroxy-3-methylbut-2-enyl diphosphate + 2 oxidized [2Fe-2S]-[ferredoxin] + H2O = 2-C-methyl-D-erythritol 2,4-cyclic diphosphate + 2 reduced [2Fe-2S]-[ferredoxin] + H(+) [RHEA:26119]
Step 6 of 6: 4-hydroxy-3-methylbut-2-enyl diphosphate reductase (EC 1.17.7.4). Genes: ispH (HNQ65_002838, A0A7W7YCC8)
  dimethylallyl diphosphate + 2 oxidized [2Fe-2S]-[ferredoxin] + H2O = (2E)-4-hydroxy-3-methylbut-2-enyl diphosphate + 2 reduced [2Fe-2S]-[ferredoxin] + 2 H(+) [RHEA:24825]
  isopentenyl diphosphate + 2 oxidized [2Fe-2S]-[ferredoxin] + H2O = (2E)-4-hydroxy-3-methylbut-2-enyl diphosphate + 2 reduced [2Fe-2S]-[ferredoxin] + 2 H(+) [RHEA:24488]

Pathway: isopentenyl diphosphate biosynthesis via DXP pathway (isoprenoid biosynthesis) in Prosthecobacter vanneervenii.
